Haecon_GEMv0.1 (haecon-GEM): Folate metabolism
Organism: Haemonchus contortus
42 reactions and 10 genes.

reaction | equation | compartment | EC | gene rule | PMID
MAR03925: 5,6,7,8-tetrahydrobiopterin:NAD+ oxidoreductase | dihydrobiopterin + H+ + NADH <-> NAD+ + tetrahydrobiopterin | cytosol | 1.5.1.34 | V3C99_013209 | 7317032
MAR04654: dihydrofolate:NAD+ oxidoreductase | folate + NADH <-> dihydrofolate + NAD+ | cytosol | 1.5.1.3 | V3C99_003357 | 15153070, 1631094, 6882460
MAR04332: 5,6,7,8-tetrahydrofolate:NAD+ oxidoreductase | dihydrofolate + H+ + NADH <-> NAD+ + THF | cytosol | 1.5.1.3 | V3C99_003357 | 15153070, 1631094, 6882460
MAR03972 | formaldehyde + THF -> 5,10-methylene-THF + H2O | cytosol | - | - | -
MAR04442: 5,10-methylenetetrahydrofolate:NADP+ oxidoreductase | 5,10-methenyl-THF + NADPH <-> 5,10-methylene-THF + NADP+ | cytosol | 1.5.1.5 | V3C99_013492 | 12937168, 14597174, 15033905, 16171773, 23838, 3053686, 8218174
MAR04446: 5-methyltetrahydrofolate:NADP+ oxidoreductase | 5,10-methylene-THF + 2 H+ + NADPH -> 5-methyl-THF + NADP+ | cytosol | 1.5.1.20 | V3C99_011690 | 7920641
MAR04448: 5-methyltetrahydrofolate:NAD+ oxidoreductase | 5,10-methylene-THF + 2 H+ + NADH -> 5-methyl-THF + NAD+ | cytosol | 1.5.1.20 | V3C99_011690 | 1119805, 2383427
MAR08144: 5,10-methylenetetrahydrofolate:NAD+ oxidoreductase | 5,10-methenyl-THF + NADH <-> 5,10-methylene-THF + NAD+ | cytosol | 1.5.1.5 | V3C99_013492 | -
MAR04333: 5,6,7,8-tetrahydrofolate:NADP+ oxidoreductase | dihydrofolate + H+ + NADPH <-> NADP+ + THF | cytosol | 1.5.1.3 | V3C99_003357 | 15153070, 16171773, 1631094, 6882460, 962851
MAR04338: Formate:tetrahydrofolate ligase (ADP-forming) | ATP + formate + THF -> 10-formyl-THF + ADP + Pi | cytosol | 3.5.4.9, 6.3.4.3 | V3C99_013492 | 12024029, 16171773, 3053686
MAR04336: 10-formyltetrahydrofolate:NADP+ oxidoreductase | 10-formyl-THF + H2O + NADP+ -> CO2 + H+ + NADPH + THF | cytosol | 1.5.1.6 | V3C99_009801 | 10204077, 12065246, 2733692, 3196754
MAR08108 | 4 ATP + 4 glutamate + THF -> 4 ADP + 4 H+ + pentaglutamyl-folate(THF) + 4 Pi | cytosol | 6.3.2.17 | V3C99_003895 | -
MAR08109 | ATP + glutamate + pentaglutamyl-folate(THF) -> ADP + H+ + hexaglutamyl-folate(THF) + Pi | cytosol | 6.3.2.17 | V3C99_003895 | -
MAR08110 | ATP + glutamate + hexaglutamyl-folate(THF) -> ADP + H+ + heptaglutamyl-folate(THF) + Pi | cytosol | 6.3.2.17 | V3C99_003895 | -
MAR04503: 5,10-Methenyltetrahydrofolate 5-hydrolase (decyclizing) | 10-formyl-THF + H+ <-> 5,10-methenyl-THF + H2O | cytosol | 3.5.4.9 | V3C99_013492 | 12937168, 16171773, 3053686
MAR07908: 10-Formyltetrahydrofolate:L-glutamate ligase (ADP-forming) | 10-formyl-THF + 4 ATP + 4 glutamate -> 10-formyl-THF-glu(5) + 4 ADP + 4 H+ + 4 Pi | cytosol | 6.3.2.17 | V3C99_003895 | -
MAR07910 | 10-formyl-THF-glu(5) + ATP + glutamate -> 10-formyl-THF-glu(6) + ADP + H+ + Pi | cytosol | 6.3.2.17 | V3C99_003895 | -
MAR07912 | 10-formyl-THF-glu(6) + ATP + glutamate -> 10-formyl-THF-glu(7) + ADP + H+ + Pi | cytosol | 6.3.2.17 | V3C99_003895 | -
MAR04655: dihydrofolate:NADP+ oxidoreductase | folate + NADPH <-> dihydrofolate + NADP+ | cytosol | 1.5.1.3 | V3C99_003357 | 15153070, 16171773, 1631094, 4396284, 6882460, 962851
MAR08105 | 4 ATP + dihydrofolate + 4 glutamate -> 4 ADP + 4 H+ + pentaglutamyl-folate(DHF) + 4 Pi | cytosol | 6.3.2.17 | V3C99_003895 | -
MAR08106 | ATP + glutamate + pentaglutamyl-folate(DHF) -> ADP + H+ + hexaglutamyl-folate(DHF) + Pi | cytosol | 6.3.2.17 | V3C99_003895 | -
MAR08107 | ATP + glutamate + hexaglutamyl-folate(DHF) -> ADP + H+ + heptaglutamyl-folate(DHF) + Pi | cytosol | 6.3.2.17 | V3C99_003895 | -
MAR04656: dihydrofolate:NADP+ oxidoreductase | folate + NADPH -> dihydrofolate + NADP+ | mitochondria | 1.5.1.3 | V3C99_003357 | 15153070, 16171773, 1631094, 4396284, 6882460, 962851
MAR04335: 5,6,7,8-tetrahydrofolate:NADP+ oxidoreductase | dihydrofolate + H+ + NADPH <-> NADP+ + THF | mitochondria | 1.5.1.3 | V3C99_003357 | 15153070, 16171773, 1631094, 6882460, 962851
MAR04340: Formate:tetrahydrofolate ligase (ADP-forming) | ATP + formate + THF -> 10-formyl-THF + ADP + Pi | mitochondria | 3.5.4.9, 6.3.4.3 | V3C99_013492 or V3C99_013518 | 12024029, 16171773, 3053686
MAR04505: 5,10-Methenyltetrahydrofolate 5-hydrolase (decyclizing) | 10-formyl-THF + H+ <-> 5,10-methenyl-THF + H2O | mitochondria | 3.5.4.9 | V3C99_013492 or V3C99_013518 | 12937168, 16171773, 3053686
MAR04440: 5,10-methylenetetrahydrofolate:NAD+ oxidoreductase | 5,10-methenyl-THF + NADH <-> 5,10-methylene-THF + NAD+ | mitochondria | 1.5.1.15 | V3C99_013518 | 12024029, 1392622, 16171773, 3258307, 8218174
MAR04444: 5,10-methylenetetrahydrofolate:NADP+ oxidoreductase | 5,10-methenyl-THF + NADPH <-> 5,10-methylene-THF + NADP+ | mitochondria | 1.5.1.5 | V3C99_013492 or V3C99_013518 | 12937168, 14597174, 15033905, 16171773, 23838, 3053686, 8218174
MAR04665 | 5,10-methenyl-THF + H2O -> 5-formyl-THF + H+ | mitochondria | 2.1.2.10 | V3C99_001245 | 11087421
MAR04666: 5-Formyltetrahydrofolate cyclo-ligase (ADP-forming) | 5-formyl-THF + ATP -> 5,10-methenyl-THF + ADP + Pi | mitochondria | 6.3.3.2 | V3C99_003307 | 12207015, 12764149, 8522195
MAR07909: 10-Formyltetrahydrofolate:L-glutamate ligase (ADP-forming) | 10-formyl-THF + 4 ATP + 4 glutamate -> 10-formyl-THF-glu(5) + 4 ADP + 4 H+ + 4 Pi | mitochondria | 6.3.2.17 | V3C99_003895 | -
MAR07911 | 10-formyl-THF-glu(5) + ATP + glutamate -> 10-formyl-THF-glu(6) + ADP + H+ + Pi | mitochondria | 6.3.2.17 | V3C99_003895 | -
MAR07913 | 10-formyl-THF-glu(6) + ATP + glutamate -> 10-formyl-THF-glu(7) + ADP + H+ + Pi | mitochondria | 6.3.2.17 | V3C99_003895 | -
MAR08115 | 4 ATP + 4 glutamate + THF -> 4 ADP + 4 H+ + pentaglutamyl-folate(THF) + 4 Pi | mitochondria | 6.3.2.17 | V3C99_003895 | -
MAR08116 | ATP + glutamate + pentaglutamyl-folate(THF) -> ADP + H+ + hexaglutamyl-folate(THF) + Pi | mitochondria | 6.3.2.17 | V3C99_003895 | -
MAR08117 | ATP + glutamate + hexaglutamyl-folate(THF) -> ADP + H+ + heptaglutamyl-folate(THF) + Pi | mitochondria | 6.3.2.17 | V3C99_003895 | -
MAR08112 | 4 ATP + dihydrofolate + 4 glutamate -> 4 ADP + 4 H+ + pentaglutamyl-folate(DHF) + 4 Pi | mitochondria | 6.3.2.17 | V3C99_003895 | -
MAR08113 | ATP + glutamate + pentaglutamyl-folate(DHF) -> ADP + H+ + hexaglutamyl-folate(DHF) + Pi | mitochondria | 6.3.2.17 | V3C99_003895 | -
MAR08114 | ATP + glutamate + hexaglutamyl-folate(DHF) -> ADP + H+ + heptaglutamyl-folate(DHF) + Pi | mitochondria | 6.3.2.17 | V3C99_003895 | -
MAR07147: ATP:molybdopterin adenylyltransferase | ATP + H+ + molybdopterin -> adenylated molybdopterin + PPi | cytosol | 2.7.7.75 | V3C99_016356 | -
MAR08143: 5-Formyltetrahydrofolate cyclo-ligase (ADP-forming) | 5-formyl-THF + ATP -> 5,10-methenyl-THF + ADP + Pi | cytosol | 6.3.3.2 | V3C99_003307 | -
MAR08758: formate:NAD+ oxidoreductase | formate + NAD+ -> CO2 + NADH | cytosol | 1.5.1.6 | V3C99_009801 | -

Genes: V3C99_013209, V3C99_003357, V3C99_009801, V3C99_013492, V3C99_013518, V3C99_011690, V3C99_001245, V3C99_003307, V3C99_016356, V3C99_003895